Organism: Penicillium camemberti FM 013. Proteins placed by automatic annotation (unreviewed entries).

Sub-pathway: L-leucine from 3-methyl-2-oxobutanoate
Step 2 of 4: 3-isopropylmalate dehydratase (EC 4.2.1.33). Genes: PCAMFM013_S019g000056 (A0A0G4PJV5)
  (2R,3S)-3-isopropylmalate = (2S)-2-isopropylmalate [RHEA:32287]
Step 3 of 4: 3-isopropylmalate dehydrogenase (EC 1.1.1.85). Genes: PCAMFM013_S005g000380 (A0A0G4P4G3), PCAMFM013_S013g000038 (A0A0G4PEN8)
  (2R,3S)-3-isopropylmalate + NAD(+) = 4-methyl-2-oxopentanoate + CO2 + NADH [RHEA:32271]

Pathway: L-leucine biosynthesis (amino-acid biosynthesis) in Penicillium camemberti FM 013.
